Pathway: Folate biosynthesis - Rhodococcus pyridinivorans SB3094
KEGG pathway rpy00790
Organism: Rhodococcus pyridinivorans SB3094 (Prokaryotes > Bacteria > Actinomycetota > Rhodococcus)
Genes are placed on KEGG's reference pathway by orthology. The organism may not use every step.
Class: Metabolism > Metabolism of cofactors and vitamins

Tetrahydrofolate biosynthesis, GTP => THF (module M00126, complete in this genome):
Step 1: GTP => Formamidopyrimidine nucleoside triphosphate. GTP + H2O <=> Formamidopyrimidine nucleoside triphosphate (R00428, EC 3.5.4.16). Catalysed by GTP cyclohydrolase IA: Y013_18690.
Step 2: Formamidopyrimidine nucleoside triphosphate => 2,5-Diaminopyrimidine nucleoside triphosphate. Formamidopyrimidine nucleoside triphosphate + H2O <=> 2,5-Diaminopyrimidine nucleoside triphosphate + Formate (R05046, EC 3.5.4.16). Catalysed by GTP cyclohydrolase IA: Y013_18690.
Step 3: 2,5-Diaminopyrimidine nucleoside triphosphate <=> 2,5-Diamino-6-(5'-triphosphoryl-3',4'-trihydroxy-2'-oxopentyl)-amino-4-oxopyrimidine (R05048, EC 3.5.4.16). Catalysed by GTP cyclohydrolase IA: Y013_18690.
Step 4: 2,5-Diamino-6-(5'-triphosphoryl-3',4'-trihydroxy-2'-oxopentyl)-amino-4-oxopyrimidine => 7,8-Dihydroneopterin 3'-triphosphate. 7,8-Dihydroneopterin 3'-triphosphate + H2O <=> 2,5-Diamino-6-(5'-triphosphoryl-3',4'-trihydroxy-2'-oxopentyl)-amino-4-oxopyrimidine (R04639, EC 3.5.4.16). Catalysed by GTP cyclohydrolase IA: Y013_18690.
Step 5: 7,8-Dihydroneopterin 3'-triphosphate => Dihydroneopterin phosphate. Reaction R04638. No gene is listed for this step.
Step 6: Dihydroneopterin phosphate => 7,8-Dihydroneopterin. Reaction R04621. No gene is listed for this step.
  Alternative to steps 5-6: 7,8-Dihydroneopterin 3'-triphosphate => 7,8-Dihydroneopterin. 7,8-Dihydroneopterin 3'-triphosphate + 3 H2O <=> 7,8-Dihydroneopterin + 3 Orthophosphate (R04620, EC 3.1.3.1). Catalysed by alkaline phosphatase D: Y013_02270, Y013_02995, Y013_10330, Y013_14450.
Step 7: 7,8-Dihydroneopterin => 6-(Hydroxymethyl)-7,8-dihydropterin. 7,8-Dihydroneopterin <=> Glycolaldehyde + 6-(Hydroxymethyl)-7,8-dihydropterin (R03504, EC 4.1.2.25). Catalysed by 7,8-dihydroneopterin aldolase/epimerase/oxygenase: Y013_18700.
Step 8: 6-(Hydroxymethyl)-7,8-dihydropterin => 6-Hydroxymethyl-7,8-dihydropterin diphosphate. ATP + 6-(Hydroxymethyl)-7,8-dihydropterin <=> AMP + 6-Hydroxymethyl-7,8-dihydropterin diphosphate (R03503, EC 2.7.6.3). Catalysed by 2-amino-4-hydroxy-6-hydroxymethyldihydropteridine diphosphokinase: Y013_18705.
Step 9: From the product of step 7: 6-(Hydroxymethyl)-7,8-dihydropterin => Dihydropteroate. 6-(Hydroxymethyl)-7,8-dihydropterin + 4-Aminobenzoate <=> Dihydropteroate + H2O (R03066, EC 2.5.1.15). Catalysed by dihydropteroate synthase: Y013_18695.
Step 10: From the product of step 8: 6-Hydroxymethyl-7,8-dihydropterin diphosphate => Dihydropteroate. 6-Hydroxymethyl-7,8-dihydropterin diphosphate + 4-Aminobenzoate <=> Diphosphate + Dihydropteroate (R03067, EC 2.5.1.15). Catalysed by dihydropteroate synthase: Y013_18695.
Step 11: Dihydropteroate => Dihydrofolate. ATP + Dihydropteroate + L-Glutamate <=> ADP + Orthophosphate + Dihydrofolate (R02237, EC 6.3.2.12, 6.3.2.17). Catalysed by dihydrofolate synthase / folylpolyglutamate synthase: Y013_00775.
Step 12: Dihydrofolate <=> Tetrahydrofolate. Tetrahydrofolate + NAD+ <=> Dihydrofolate + NADH + H+ (R00936, EC 1.5.1.3). Catalysed by dihydrofolate reductase: Y013_21080. Alternatively: Tetrahydrofolate + NADP+ <=> Dihydrofolate + NADPH + H+ (R00939, EC 1.5.1.3). Catalysed by dihydrofolate reductase: Y013_21080.

Molybdenum cofactor biosynthesis, GTP => molybdenum cofactor (module M00880, partly present):
Step 1: GTP => (8S)-3',8-Cyclo-7,8-dihydroguanosine 5'-triphosphate. GTP + S-Adenosyl-L-methionine + Reduced acceptor <=> (8S)-3',8-Cyclo-7,8-dihydroguanosine 5'-triphosphate + 5'-Deoxyadenosine + L-Methionine + Acceptor (R09394, EC 4.1.99.22). Catalysed by GTP 3',8-cyclase: Y013_07080.
Step 2: (8S)-3',8-Cyclo-7,8-dihydroguanosine 5'-triphosphate => Precursor Z. (8S)-3',8-Cyclo-7,8-dihydroguanosine 5'-triphosphate + H2O <=> Precursor Z + Diphosphate (R11372, EC 4.6.1.17). Catalysed by cyclic pyranopterin monophosphate synthase: Y013_07090.
Step 3: Precursor Z => Molybdopterin. Precursor Z + 2 Thiocarboxy-[sulfur-carrier protein] <=> Molybdopterin + 2 Sulfur-carrier protein (R09395, EC 2.8.1.12). Catalysed by molybdopterin synthase catalytic subunit: Y013_07095.
Step 4: Molybdopterin => Adenylated molybdopterin. Reaction R09726. No gene is listed for this step.
Step 5: Adenylated molybdopterin => Molybdoenzyme molybdenum cofactor. Adenylated molybdopterin + Molybdate <=> Molybdoenzyme molybdenum cofactor + AMP + H2O (R09735, EC 2.10.1.1). Catalysed by molybdopterin molybdotransferase: Y013_07085, Y013_21310.

Further reactions:
  GTP => 2,5-Diamino-6-(5-phospho-D-ribosylamino)pyrimidin-4(3H)-one. GTP + 4 H2O <=> Formate + 2,5-Diamino-6-(5-phospho-D-ribosylamino)pyrimidin-4(3H)-one + 2 Orthophosphate (R00425, EC 3.5.4.25). Catalysed by 3,4-dihydroxy 2-butanone 4-phosphate synthase / GTP cyclohydrolase II: Y013_02505.
  7,8-Dihydroneopterin => 7,8-Dihydroxanthopterin. 7,8-Dihydroneopterin + Oxygen <=> 7,8-Dihydroxanthopterin + Formate + Glycolaldehyde (R11037, EC 1.13.11.81). Catalysed by 7,8-dihydroneopterin aldolase/epimerase/oxygenase: Y013_18700.
  7,8-Dihydroneopterin <=> 7,8-Dihydromonapterin (R11073, EC 5.1.99.8). Catalysed by 7,8-dihydroneopterin aldolase/epimerase/oxygenase: Y013_18700.
  Dihydrofolate <=> Folate. Dihydrofolate + NAD+ <=> Folate + NADH + H+ (R02235, EC 1.5.1.3). Catalysed by dihydrofolate reductase: Y013_21080.
  Folate => Tetrahydrofolate. Tetrahydrofolate + 2 NAD+ <=> Folate + 2 NADH + 2 H+ (R00937, EC 1.5.1.3). Catalysed by dihydrofolate reductase: Y013_21080.
  Tetrahydrofolate <=> THF-L-glutamate. ATP + Tetrahydrofolate + L-Glutamate <=> ADP + Orthophosphate + THF-L-glutamate (R00942, EC 6.3.2.17). Catalysed by dihydrofolate synthase / folylpolyglutamate synthase: Y013_00775.
  Folate => Tetrahydrofolate. Tetrahydrofolate + 2 NADP+ <=> Folate + 2 NADPH + 2 H+ (R00940, EC 1.5.1.3). Catalysed by dihydrofolate reductase: Y013_21080.
  Dihydrofolate <=> Folate. Dihydrofolate + NADP+ <=> Folate + NADPH + H+ (R02236, EC 1.5.1.3). Catalysed by dihydrofolate reductase: Y013_21080.
  4a-Hydroxytetrahydrobiopterin => Dihydrobiopterin. 4a-Hydroxytetrahydrobiopterin <=> Dihydrobiopterin + H2O (R04734, EC 4.2.1.96). Catalysed by 4a-hydroxytetrahydrobiopterin dehydratase: Y013_22770.
  7,8-Dihydrobiopterin => Tetrahydrobiopterin. Tetrahydrobiopterin + NADP+ <=> 7,8-Dihydrobiopterin + NADPH + H+ (R11765, EC 1.5.1.3). Catalysed by dihydrofolate reductase: Y013_21080.
  Chorismate => 4-Amino-4-deoxychorismate. Chorismate + L-Glutamine <=> 4-Amino-4-deoxychorismate + L-Glutamate (R01716, EC 2.6.1.85). Catalysed by para-aminobenzoate synthetase component II: Y013_16665; para-aminobenzoate synthetase component I: Y013_21400; para-aminobenzoate synthetase: Y013_04235.
  4-Amino-4-deoxychorismate => 4-Aminobenzoate. 4-Amino-4-deoxychorismate <=> 4-Aminobenzoate + Pyruvate (R05553, EC 4.1.3.38). Catalysed by 4-amino-4-deoxychorismate lyase: Y013_19940.
  THF-polyglutamate <=> THF-polyglutamate. ATP + THF-polyglutamate(n) + L-Glutamate <=> ADP + Orthophosphate + THF-polyglutamate(n+1) (R04241, EC 6.3.2.17). Catalysed by dihydrofolate synthase / folylpolyglutamate synthase: Y013_00775.

Compounds on the reference map, across all species:
GTP; Tetrahydrofolate; 5-Phospho-alpha-D-ribose 1-diphosphate; 4-Hydroxybenzoate; Chorismate; Glycolaldehyde; Dihydrobiopterin; Tetrahydrobiopterin; Dihydrofolate; Folate; 4-Aminobenzoate; Sepiapterin; Dihydropteroate; 5,6,7,8-Tetrahydromethanopterin; 6-(Hydroxymethyl)-7,8-dihydropterin; 2,5-Diamino-6-(5-phospho-D-ribosylamino)pyrimidin-4(3H)-one; Pyrimidodiazepine; 7,8-Dihydrobiopterin; THF-polyglutamate; 6-Pyruvoyltetrahydropterin; 6-Lactoyl-5,6,7,8-tetrahydropterin; 6-Hydroxymethyl-7,8-dihydropterin diphosphate; 7,8-Dihydroneopterin; 7,8-Dihydroneopterin 3'-triphosphate; Formamidopyrimidine nucleoside triphosphate; 2,5-Diaminopyrimidine nucleoside triphosphate; Molybdopterin; Dihydroneopterin phosphate; Neopterin; 7,8-Dihydromethanopterin; 2,5-Diamino-6-(5'-triphosphoryl-3',4'-trihydroxy-2'-oxopentyl)-amino-4-oxopyrimidine; Biopterin; THF-L-glutamate; 4-Amino-4-deoxychorismate; 4a-Hydroxytetrahydrobiopterin; 7-Cyano-7-carbaguanine; 7-Aminomethyl-7-carbaguanine; Molybdoenzyme molybdenum cofactor; Precursor Z; Tetrahydrosarcinapterin; Adenylated molybdopterin; Guanylyl molybdenum cofactor; 6-Carboxy-5,6,7,8-tetrahydropterin; 7-Carboxy-7-carbaguanine; L-threo-Tetrahydrobiopterin; 4-(beta-D-Ribofuranosyl)aniline 5'-phosphate; N-[(7,8-Dihydropterin-6-yl)methyl]-4-(beta-D-ribofuranosyl)aniline 5'-phosphate; 7,8-Dihydroneopterin 2'-phosphate; 7,8-Dihydroneopterin 2',3'-cyclic phosphate; 5,6,7,8-Tetrahydromonapterin; 7,8-Dihydromonapterin; 7,8-Dihydroxanthopterin; 7,8-Dihydromonapterin 3'-triphosphate; 4-(beta-D-Ribofuranosyl)phenol 5'-phosphate; (8S)-3',8-Cyclo-7,8-dihydroguanosine 5'-triphosphate; Cytidylyl molybdenum cofactor; Thio-molybdenum cofactor; 6-(1'-Hydroxy-2'-oxopropyl)-tetrahydropterin

Modules complete in this genome:
  Tetrahydrofolate biosynthesis, GTP => THF (M00126)

Related pathways:
  Purine metabolism; Benzoate degradation; Phenylalanine, tyrosine and tryptophan biosynthesis; One carbon pool by folate; Methane metabolism
